A KEGG organism pathway
Organism: Kwoniella newhampshirensis (Eukaryotes > Fungi > Basidiomycetes > Tremellomycetes)
Projected from a reference pathway through KEGG orthologs, so not all of it need apply to this organism.

[Genes]
  IAR55_003753 (92181011): ATP-binding cassette, subfamily B (MDR/TAP), member 10 [K05657]
  IAR55_000546 (92177806): ATP-binding cassette, subfamily B (MDR/TAP), member 1 [K05658; EC 7.6.2.2]
  IAR55_003201 (92180459): ATP-binding cassette, subfamily B (MDR/TAP), member 1 [K05658; EC 7.6.2.2]
  IAR55_004304 (92181562): ATP-binding cassette, subfamily B (MDR/TAP), member 1 [K05658; EC 7.6.2.2]
  IAR55_005071 (92182329): ATP-binding cassette, subfamily B (MDR/TAP), member 7 [K05662]
  IAR55_000820 (92178079): ATP-binding cassette, subfamily C (CFTR/MRP), member 1 [K05665; EC 7.6.2.3]
  IAR55_003423 (92180681): ATP-binding cassette, subfamily C (CFTR/MRP), member 1 [K05665; EC 7.6.2.3]
  IAR55_004268 (92181526): ATP-binding cassette, subfamily C (CFTR/MRP), member 1 [K05665; EC 7.6.2.3]
  IAR55_002850 (92180108): ATP-binding cassette, subfamily G (WHITE), member 2 [K05681]
  IAR55_005645 (92182903): ATP-binding cassette, subfamily G (WHITE), member 2 [K05681]
  IAR55_001353 (92178612): ATP-binding cassette, subfamily G (WHITE), member 2, PDR [K08711]
  IAR55_003733 (92180991): ATP-binding cassette, subfamily G (WHITE), member 2, PDR [K08711]
  IAR55_004210 (92181468): ATP-binding cassette, subfamily G (WHITE), member 2, PDR [K08711]
  IAR55_004295 (92181553): ATP-binding cassette, subfamily G (WHITE), member 2, PDR [K08711]
  IAR55_005967 (92183225): ATP-binding cassette, subfamily G (WHITE), member 2, PDR [K08711]

This pathway is ABC transporters - Kwoniella newhampshirensis.
KEGG pathway kne02010
Class: Environmental Information Processing > Membrane transport
